EMBL GEMs Thalassospira xiamenensis M 5 DSM 17429: Transport, Outer Membrane Porin
Organism: Thalassospira xiamenensis M 5 DSM 17429
80 reactions and 5 genes.
The model file names no subsystems; reactions are grouped by the subsystem or pathway that their identifiers have in BiGG, VMH, KEGG or MetaCyc, so a group may be only a fragment of its pathway.

- 2',3'-Cyclic AMP [extracellular space] <-> 2',3'-Cyclic AMP [periplasm]. 23cAMP transport via diffusion (extracellular to periplasm), no gene assigned.
- 2',3'-Cyclic CMP [extracellular space] <-> 2',3'-Cyclic CMP [periplasm]. 23cCMP transport via diffusion (extracellular to periplasm), no gene assigned.
- 2',3'-Cyclic GMP [extracellular space] <-> 2',3'-Cyclic GMP [periplasm]. 23cGMP transport via diffusion (extracellular to periplasm), no gene assigned.
- 2',3'-Cyclic UMP [extracellular space] <-> 2',3'-Cyclic UMP [periplasm]. 23cUMP transport via diffusion (extracellular to periplasm), no gene assigned.
- 3 Hydroxyphenylacetic acid [extracellular space] <-> 3 Hydroxyphenylacetic acid [periplasm]. 3 hydroxyphenylacetic acid transport via diffusion extracellular to periplasm, encoded by WP_007090677.1.
- L-alanine-D-glutamate-meso-2,6-diaminoheptanedioate [extracellular space] <-> L-alanine-D-glutamate-meso-2,6-diaminoheptanedioate [periplasm]. LalaDgluMdap (tripeptide) transport via diffusion (extracellular to periplasm), no gene assigned.
- Acetate [extracellular space] <-> Acetate [periplasm]. Acetate transport via diffusion (extracellular to periplasm), encoded by WP_007092132.1 or WP_076519548.1.
- Agmatine [extracellular space] <-> Agmatine [periplasm]. Agmatine transport via diffusion (extracellular to periplasm), no gene assigned.
- Arsenite [extracellular space] <-> Arsenite [periplasm]. Arsenite transport via diffusion (extracellular to periplasm), no gene assigned.
- L-Aspartate [extracellular space] <-> L-Aspartate [periplasm]. L-aspartate transport via diffusion (extracellular to periplasm), no gene assigned.
- Butanesulfonate [extracellular space] <-> Butanesulfonate [periplasm]. Butanesulfonate transport via diffusion (extracellular to periplasm), encoded by WP_007092132.1 or WP_076519548.1.
- Butyrate (n-C4:0) [extracellular space] <-> Butyrate (n-C4:0) [periplasm]. Butyrate transport via diffusion (extracellular to periplasm), encoded by WP_007092132.1 or WP_076519548.1.
- Calcium [extracellular space] <-> Calcium [periplasm]. Calcium (Ca+2) transport via diffusion (extracellular to periplasm) (EC 3.6.3.8), encoded by WP_007092132.1 or WP_076519548.1.
- Cadmium [extracellular space] <-> Cadmium [periplasm]. Cadmium (Cd+2) transport via diffusion (extracellular to periplasm), encoded by WP_007092132.1 or WP_076519548.1.
- Choline [extracellular space] <-> Choline [periplasm]. Choline transport via diffusion (extracellular to periplasm), no gene assigned.
- Chloride [extracellular space] <-> Chloride [periplasm]. Chloride (Cl-1) transport via diffusion (extracellular to periplasm), encoded by WP_007092132.1 or WP_076519548.1.
- CO2 [extracellular space] <-> CO2 [periplasm]. CO2 transport via diffusion (extracellular to periplasm), encoded by WP_007092132.1 or WP_076519548.1.
- Co2+ [extracellular space] <-> Co2+ [periplasm]. Cobalt (Co+2) transport via diffusion (extracellular to periplasm), encoded by WP_007092132.1 or WP_076519548.1.
- L-Carnitine [extracellular space] <-> L-Carnitine [periplasm]. L-carnitine transport via diffusion (extracellular to periplasm), no gene assigned.
- Cu2+ [extracellular space] <-> Cu2+ [periplasm]. Copper (Cu+2) transport via diffusion (extracellular to periplasm), encoded by WP_007092132.1 or WP_076519548.1.
- Cu+ [extracellular space] <-> Cu+ [periplasm]. Copper (Cu+1) transport via diffusion (extracellular to periplasm), encoded by WP_007092132.1 or WP_076519548.1.
- D-Alanine [extracellular space] <-> D-Alanine [periplasm]. D-Alanine transport via diffusion (extracellular to periplasm), no gene assigned.
- D Arabinose [extracellular space] <-> D Arabinose [periplasm]. D-arabinose transport via diffusion (extracellular to periplasm), encoded by WP_007090677.1.
- Decanoate (n-C10:0) [extracellular space] <-> Decanoate (n-C10:0) [periplasm]. Decanoate transport via diffusion (extracellular to periplasm), no gene assigned.
- Ethanolamine [extracellular space] <-> Ethanolamine [periplasm]. Ethanolamine transport via diffusion (extracellular), no gene assigned.
- Ethanol [extracellular space] <-> Ethanol [periplasm]. Ethanol transport via diffusion (extracellular to periplasm), encoded by WP_007092132.1 or WP_076519548.1.
- Fe2+ [extracellular space] <-> Fe2+ [periplasm]. Iron (II) transport via diffusion (extracellular to periplasm), encoded by WP_007092132.1 or WP_076519548.1.
- Fe3+ [extracellular space] <-> Fe3+ [periplasm]. Iron (III) transport via diffusion (extracellular to periplasm), encoded by WP_007092132.1 or WP_076519548.1.
- Formate [extracellular space] <-> Formate [periplasm]. Formate transport via diffusion (extracellular to periplasm), encoded by WP_007092132.1 or WP_076519548.1.
- Sn-Glycero-3-phosphocholine [extracellular space] <-> Sn-Glycero-3-phosphocholine [periplasm]. Glycero-3-phosphocholine transport via diffusion (extracellular to periplasm), no gene assigned.
- Sn-Glycero-3-phospho-1-inositol [extracellular space] <-> Sn-Glycero-3-phospho-1-inositol [periplasm]. Glycero-3-phospho-1-inositol transport via diffusion (extracellular to periplasm), no gene assigned.
- Glycerophosphoserine [extracellular space] <-> Glycerophosphoserine [periplasm]. Glycerophosphserine transport via diffusion (extracellular to periplasm), no gene assigned.
- Beta D-Galactose [extracellular space] <-> Beta D-Galactose [periplasm]. Beta D-galactose transport via diffusion (extracellular to periplasm), no gene assigned.
- D-Glucose [extracellular space] <-> D-Glucose [periplasm]. Glucose transport via diffusion (extracellular to periplasm), no gene assigned.
- D-Glucuronate [extracellular space] <-> D-Glucuronate [periplasm]. D-glucuronat transport via diffusion (extracellular to periplasm), encoded by WP_007092132.1 or WP_076519548.1.
- Glycine betaine [extracellular space] <-> Glycine betaine [periplasm]. Glycine betaine transport via diffusion (extracellular to periplasm), no gene assigned.
- Glycerol 2-phosphate [extracellular space] <-> Glycerol 2-phosphate [periplasm]. Glycerol-2-phosphate transport via diffusion (extracellular to periplasm), no gene assigned.
- Glycerol [extracellular space] <-> Glycerol [periplasm]. Glycerol transport via diffusion (extracellular to periplasm), encoded by WP_007092132.1 or WP_076519548.1.
- Glycine [extracellular space] <-> Glycine [periplasm]. Glycine transport via diffusion (extracellular to periplasm), no gene assigned.
- Guanosine [extracellular space] <-> Guanosine [periplasm]. Guanosine transport via diffusion (extracellular to periplasm), no gene assigned.
- Reduced glutathione [extracellular space] <-> Reduced glutathione [periplasm]. Glutathione transport via diffusion (extracellular to periplasm), no gene assigned.
- H2O [extracellular space] <-> H2O [periplasm]. H2O transport via diffusion (extracellular to periplasm), encoded by WP_007092132.1 or WP_007092448.1 or WP_076519535.1 or WP_076519548.1 (can also be spontaneous).
- H2 [extracellular space] <-> H2 [periplasm]. Hydrogen transport via diffusion (extracellular to periplasm), encoded by WP_007092132.1 or WP_076519548.1.
- Hg2+ [extracellular space] <-> Hg2+ [periplasm]. Mercury (Hg+2) transport via diffusion (extracellular to periplasm), no gene assigned.
- L-Histidine [extracellular space] <-> L-Histidine [periplasm]. L-histidine transport via diffusion (extracellular to periplasm), no gene assigned.
- H+ [extracellular space] <-> H+ [periplasm]. Proton transport via diffusion (extracellular to periplasm), encoded by WP_007092132.1 or WP_076519548.1.
- Hexanoate (n-C6:0) [extracellular space] <-> Hexanoate (n-C6:0) [periplasm]. Hexanoate transport via diffusion (extracellular to periplasm), no gene assigned.
- Hypoxanthine [extracellular space] <-> Hypoxanthine [periplasm]. Hypoxanthine transport via diffusion (extracellular to periplasm), encoded by WP_007092132.1 or WP_076519548.1.
- L-Isoleucine [extracellular space] <-> L-Isoleucine [periplasm]. L-isoleucine transport via diffusion (extracellular to periplasm), encoded by WP_007092132.1 or WP_076519548.1.
- Myo-Inositol [extracellular space] <-> Myo-Inositol [periplasm]. Inositol transport via diffusion (extracellular to periplasm), no gene assigned.
- Potassium [extracellular space] <-> Potassium [periplasm]. Potassium transport via diffusion (extracellular to periplasm), encoded by WP_007092132.1 or WP_076519548.1.
- L-Leucine [extracellular space] <-> L-Leucine [periplasm]. L-leucine transport via diffusion (extracellular to periplasm), encoded by WP_007092132.1 or WP_076519548.1.
- L-Lysine [extracellular space] <-> L-Lysine [periplasm]. L-lysine transport via diffusion (extracellular to periplasm), encoded by WP_007092132.1 or WP_076519548.1.
- Methanol [extracellular space] <-> Methanol [periplasm]. Methanol transport via diffusion (extracellular to periplasm), encoded by WP_007092132.1 or WP_076519548.1.
- L-Methionine [extracellular space] <-> L-Methionine [periplasm]. L-methionine transport via diffusion (extracellular to periplasm), no gene assigned.
- Magnesium [extracellular space] <-> Magnesium [periplasm]. Magnesium (Mg+2) transport via diffusion (extracellular to periplasm), encoded by WP_007092132.1 or WP_076519548.1.
- Mn2+ [extracellular space] <-> Mn2+ [periplasm]. Manganese (Mn+2) transport via diffusion (extracellular to periplasm), encoded by WP_007092132.1 or WP_076519548.1.
- Molybdate [extracellular space] <-> Molybdate [periplasm]. Molybdate transport via diffusion (extracellular to periplasm), encoded by WP_007092132.1 or WP_076519548.1.
- Sodium [extracellular space] <-> Sodium [periplasm]. Sodium transport via diffusion (extracellular to periplasm), encoded by WP_007092132.1 or WP_076519548.1.
- Ammonium [extracellular space] <-> Ammonium [periplasm]. Ammonia transport via diffusion (extracellular to periplasm), encoded by WP_007092132.1 or WP_076519548.1 (can also be spontaneous).
- Nickel [extracellular space] <-> Nickel [periplasm]. Nickel transport via diffusion (extracellular to periplasm), encoded by WP_007092132.1 or WP_076519548.1.
- Nitrite [extracellular space] <-> Nitrite [periplasm]. Nitrite transport via diffusion (extracellular to periplasm), encoded by WP_007092132.1 or WP_076519548.1.
- Nitrate [extracellular space] <-> Nitrate [periplasm]. Nitrate transport via diffusion (extracellular to periplasm), encoded by WP_007092132.1 or WP_076519548.1.
- Octanoate (n-C8:0) [extracellular space] <-> Octanoate (n-C8:0) [periplasm]. Octanoate transport via diffusion (extracellular to periplasm), no gene assigned.
- Phosphate [extracellular space] <-> Phosphate [periplasm]. Phosphate transport via diffusion (extracellular to periplasm), encoded by WP_007092132.1 or WP_076519548.1.
- Propionate (n-C3:0) [extracellular space] <-> Propionate (n-C3:0) [periplasm]. Propionate transport via diffusion, encoded by WP_007092132.1 or WP_076519548.1.
- Phenylpropanoate [extracellular space] <-> Phenylpropanoate [periplasm]. 3-phenylpropionate transport via diffusion (extracellular to periplasm), no gene assigned.
- L-Prolinylglycine [extracellular space] <-> L-Prolinylglycine [periplasm]. L-Prolinylglycine transport via diffusion (extracellular to periplasm), no gene assigned.
- L-Proline [extracellular space] <-> L-Proline [periplasm]. L-proline transport via diffusion (extracellular to periplasm), no gene assigned.
- Pyruvate [extracellular space] <-> Pyruvate [periplasm]. Pyruvate transport via diffusion (extracellular to periplasm), encoded by WP_007092132.1 or WP_076519548.1.
- D-Ribose [extracellular space] <-> D-Ribose [periplasm]. Ribose transport via diffusion (extracellular to periplasm), no gene assigned.
- Sulfate [extracellular space] <-> Sulfate [periplasm]. Sulfate transport via diffusion (extracellular to periplasm), encoded by WP_007092132.1 or WP_076519548.1.
- Spermidine [extracellular space] <-> Spermidine [periplasm]. Spermidine transport via diffusion (extracellular to periplasm), no gene assigned.
- D-tartrate [extracellular space] <-> D-tartrate [periplasm]. D-tartrate transport via diffusion (extracellular to periplasm), no gene assigned.
- Taurine [extracellular space] <-> Taurine [periplasm]. Taurine transport via diffusion (extracellular to periplasm), encoded by WP_007092132.1 or WP_076519548.1.
- L-Threonine [extracellular space] <-> L-Threonine [periplasm]. L-threonine transport via diffusion (extracellular to periplasm), no gene assigned.
- Uracil [extracellular space] <-> Uracil [periplasm]. Uracil transport via diffusion (extracellular to periplasm), no gene assigned.
- L-Valine [extracellular space] <-> L-Valine [periplasm]. L-valine transport via diffusion (extracellular to periplasm), encoded by WP_007092132.1 or WP_076519548.1.
- D-Xylose [extracellular space] <-> D-Xylose [periplasm]. D-xylose transport via diffusion (extracellular to periplasm), no gene assigned.
- Zinc [extracellular space] <-> Zinc [periplasm]. Zinc (Zn+2) transport via diffusion (extracellular to periplasm), encoded by WP_007092132.1 or WP_076519548.1.